Organism: Marchantia polymorpha
Source: MapMan bin assignment (MapMan store resource 538)

Genes assigned to this bin (1):
- mapoly0023s0103

MapMan bin: Cellular respiration > oxidative phosphorylation > cytochrome c oxidase complex > accessory assembly components > metallochaperone component HCC/SCO1
Identifier: 2.4.5.3.9
Parent bin: Cellular respiration > oxidative phosphorylation > cytochrome c oxidase complex > accessory assembly components
